# RNA biosynthesis > RNA polymerase II-dependent transcription > transcription elongation > ELONGATOR transcription elongation complex > component ELP1

Organism: Hordeum vulgare
Source: MapMan bin assignment (PLAZA 5.0)

Genes assigned to this bin (1):
- Horvu_MOREX_2H01G270100

Identifier: 15.3.5.2.1
Parent bin: RNA biosynthesis > RNA polymerase II-dependent transcription > transcription elongation > ELONGATOR transcription elongation complex
